Lipid metabolism > fatty acid biosynthesis > acetyl-CoA generation > plastidial pyruvate dehydrogenase complex > E1 pyruvate dehydrogenase subcomplex
Hordeum vulgare, MapMan bin assignment (PLAZA 5.0)

Identifier: 5.1.2.2.1
Parent bin: Lipid metabolism > fatty acid biosynthesis > acetyl-CoA generation > plastidial pyruvate dehydrogenase complex
Child terms with annotated genes: Lipid metabolism > fatty acid biosynthesis > acetyl-CoA generation > plastidial pyruvate dehydrogenase complex > E1 pyruvate dehydrogenase subcomplex > subunit alpha (1); Lipid metabolism > fatty acid biosynthesis > acetyl-CoA generation > plastidial pyruvate dehydrogenase complex > E1 pyruvate dehydrogenase subcomplex > subunit beta (2)

Lipid metabolism > fatty acid biosynthesis > acetyl-CoA generation > plastidial pyruvate dehydrogenase complex > E1 pyruvate dehydrogenase subcomplex > subunit alpha (1):
- Horvu_MOREX_2H01G007300

Lipid metabolism > fatty acid biosynthesis > acetyl-CoA generation > plastidial pyruvate dehydrogenase complex > E1 pyruvate dehydrogenase subcomplex > subunit beta (2):
Horvu_MOREX_5H01G039400, Horvu_MOREX_5H01G546700
